# Sulfur metabolism - Gymnodinialimonas ceratoperidinii
KEGG pathway gce00920
Organism: Gymnodinialimonas ceratoperidinii (Prokaryotes > Bacteria > Alphaproteobacteria > Gymnodinialimonas)
Projected from a reference pathway through KEGG orthologs, so not all of it need apply to this organism.
Class: Metabolism > Energy metabolism

Dimethylsulfoniopropionate (DMSP) degradation, demethylation pathway, DMSP => methanethiol (module M00990, complete in this genome)
Step 1: S,S-Dimethyl-beta-propiothetin => 3-(Methylthio)propanoate. S,S-Dimethyl-beta-propiothetin + Tetrahydrofolate <=> 3-(Methylthio)propanoate + 5-Methyltetrahydrofolate (R10333, EC 2.1.1.269). Catalysed by dimethylsulfoniopropionate demethylase: KYE46_10740.
Step 2: 3-(Methylthio)propanoate => 3-(Methylthio)propanoyl-CoA. ATP + 3-(Methylthio)propanoate + CoA <=> AMP + Diphosphate + 3-(Methylthio)propanoyl-CoA (R10820, EC 6.2.1.44). Catalysed by 3-(methylthio)propionyl---CoA ligase: KYE46_07510.
Step 3: 3-(Methylthio)propanoyl-CoA => 3-(Methylthio)acryloyl-CoA. 3-(Methylthio)propanoyl-CoA + Acceptor <=> 3-(Methylthio)acryloyl-CoA + Reduced acceptor (R11130, EC 1.3.99.41). Catalysed by 3-(methylsulfanyl)propanoyl-CoA dehydrogenase: KYE46_03615, KYE46_07540.
Step 4: 3-(Methylthio)acryloyl-CoA => Methanethiol + Acetaldehyde. 3-(Methylthio)acryloyl-CoA + 2 H2O <=> Acetaldehyde + Methanethiol + CoA + CO2 (R10936, EC 4.2.1.155). Catalysed by (methylthio)acryloyl-CoA hydratase: KYE46_16960.

Cysteine biosynthesis, serine => cysteine (module M00021, complete in this genome)
Step 1: L-Serine => O-Acetyl-L-serine. L-Serine + Acetyl-CoA <=> O-Acetyl-L-serine + CoA (R00586, EC 2.3.1.30). Catalysed by serine O-acetyltransferase: cysE (KYE46_13165).
Step 2: O-Acetyl-L-serine + Hydrogen sulfide => L-Cysteine. O-Acetyl-L-serine + Hydrogen sulfide <=> L-Cysteine + Acetate (R00897, EC 2.5.1.47). Catalysed by cysteine synthase: KYE46_11700, KYE46_16715.

Further reactions
- Sulfate <=> Adenylyl sulfate. ATP + Sulfate <=> Diphosphate + Adenylyl sulfate (R00529, EC 2.7.7.4). Catalysed by sulfate adenylyltransferase: KYE46_05970.
- 3'-Phosphoadenylyl sulfate => Sulfite. Thioredoxin + 3'-Phosphoadenylyl sulfate <=> Thioredoxin disulfide + Sulfite + Adenosine 3',5'-bisphosphate (R02021, EC 1.8.4.8). Catalysed by phosphoadenosine phosphosulfate reductase: KYE46_12755.
- Sulfite <=> Hydrogen sulfide. Hydrogen sulfide + 3 NADP+ + 3 H2O <=> Sulfite + 3 NADPH + 3 H+ (R00858, EC 1.8.1.2). Catalysed by sulfite reductase (NADPH) hemoprotein beta-component: KYE46_12750.
- S,S-Dimethyl-beta-propiothetin <=> Dimethyl sulfide + Acrylic acid (R02574, EC 4.4.1.3). Catalysed by dimethylpropiothetin dethiomethylase: KYE46_12725.
- 3'-Phosphoadenylyl sulfate => Adenylyl sulfate. 3'-Phosphoadenylyl sulfate + H2O <=> Adenylyl sulfate + Orthophosphate (R00508, EC 3.1.3.7). Catalysed by 3'(2'), 5'-bisphosphate nucleotidase: cysQ (KYE46_01775).
- O-Succinyl-L-homoserine + Hydrogen sulfide => Succinate + L-Homocysteine. O-Succinyl-L-homoserine + Hydrogen sulfide <=> L-Homocysteine + Succinate (R01288, EC 2.5.1.48, 2.5.1.-). Catalysed by cystathionine gamma-synthase: KYE46_10435; O-succinylhomoserine sulfhydrylase: metZ (KYE46_12355).
- Sulfite => Sulfate. Sulfite + Quinone + H2O <=> Sulfate + Hydroquinone (R11487, EC 1.8.5.6). Catalysed by sulfite dehydrogenase (quinone) subunit SoeA: KYE46_13880; sulfite dehydrogenase (quinone) subunit SoeB: KYE46_13885; sulfite dehydrogenase (quinone) subunit SoeC: KYE46_13890.
- Thiosulfate => Sulfite. Thiosulfate + Cyanide ion <=> Sulfite + Thiocyanate (R01931, EC 2.8.1.1). Catalysed by thiosulfate/3-mercaptopyruvate sulfurtransferase: sseA (KYE46_01185).
- L-Homoserine => O-Succinyl-L-homoserine. Succinyl-CoA + L-Homoserine <=> CoA + O-Succinyl-L-homoserine (R01777, EC 2.3.1.46). Catalysed by homoserine O-succinyltransferase/O-acetyltransferase: metA (KYE46_10610).

Other genes on the map
- KYE46_03330: ABC transporter substrate-binding protein [K15551]
- KYE46_03340: ABC transporter permease subunit [K15552]
- KYE46_03335: ABC transporter ATP-binding protein [K10831; EC 7.6.2.7]

Modules complete in this genome
- Cysteine biosynthesis, serine => cysteine (M00021)
- Dimethylsulfoniopropionate (DMSP) degradation, demethylation pathway, DMSP => methanethiol (M00990)
